Protein biosynthesis > ribosome biogenesis > rRNA biosynthesis > post-transcriptional rRNA modification > pseudouridylation > H/ACA small nucleolar ribonucleoprotein (snoRNP) rRNA pseudouridylation complex > core component Gar1
Chara braunii, MapMan bin assignment (PLAZA 5.0)

Identifier: 17.1.1.2.2.1.2
Parent bin: Protein biosynthesis > ribosome biogenesis > rRNA biosynthesis > post-transcriptional rRNA modification > pseudouridylation > H/ACA small nucleolar ribonucleoprotein (snoRNP) rRNA pseudouridylation complex

Genes assigned to this bin (1):
- CBR_g48747
